Glycerophospholipid metabolism in Microbacterium laevaniformans

Class: Membrane lipid metabolism. Proteins placed by automatic annotation (unreviewed entries).

Member: glycerol-3-phosphate dehydrogenase [NAD(P)(+)] (EC 1.1.1.94); glycerol-3-phosphate dehydrogenase (NAD(+)) (EC 1.1.1.8). Genes: gpsA (Mlaev_02591, A0A150H6T2)
  sn-glycerol 3-phosphate + NAD(+) = dihydroxyacetone phosphate + NADH + H(+) [RHEA:11092]
  sn-glycerol 3-phosphate + NADP(+) = dihydroxyacetone phosphate + NADPH + H(+) [RHEA:11096]
